# BGIOSGA028709 targets

Organism: Oryza sativa Indica Group
Source: PlantRegMap
Method: promoter scan with the factor's binding motif, no further support

Genes with the motif in their promoter (687):
BGIOSGA036032, BGIOSGA011291, BGIOSGA031489, BGIOSGA026702, BGIOSGA040553, BGIOSGA025336, BGIOSGA037709, BGIOSGA002764, BGIOSGA036749, BGIOSGA033837, BGIOSGA033867, BGIOSGA016542, BGIOSGA015078, BGIOSGA000193, BGIOSGA000967, BGIOSGA022555, BGIOSGA030609, BGIOSGA038076, BGIOSGA029619, BGIOSGA027677, BGIOSGA013351, BGIOSGA011081, BGIOSGA011714, BGIOSGA007417, BGIOSGA032540,
BGIOSGA010524, BGIOSGA013711, BGIOSGA005386, BGIOSGA007448, BGIOSGA031545, BGIOSGA010634, BGIOSGA032260, BGIOSGA003728, BGIOSGA005672, BGIOSGA004628, BGIOSGA038079, BGIOSGA031786, BGIOSGA002761, BGIOSGA029160, BGIOSGA027465, BGIOSGA000480, BGIOSGA014211, BGIOSGA000857, BGIOSGA029298, BGIOSGA022879, BGIOSGA037486, BGIOSGA000501, BGIOSGA020939, BGIOSGA039378, BGIOSGA012275,
BGIOSGA011595, BGIOSGA022303, BGIOSGA009573, BGIOSGA015144, BGIOSGA013514, BGIOSGA035555, BGIOSGA025290, BGIOSGA014000, BGIOSGA017453, BGIOSGA038071, BGIOSGA008609, BGIOSGA033057, BGIOSGA016501, BGIOSGA018510, BGIOSGA033925, BGIOSGA011088, BGIOSGA028441, BGIOSGA010923, BGIOSGA028528, BGIOSGA009895, BGIOSGA033246, BGIOSGA004887, BGIOSGA030750, BGIOSGA003038, BGIOSGA037589,
BGIOSGA037323, BGIOSGA038939, BGIOSGA028496, BGIOSGA034398, BGIOSGA002252, BGIOSGA039814, BGIOSGA003602, BGIOSGA030533, BGIOSGA023922, BGIOSGA010277, BGIOSGA021183, BGIOSGA034670, BGIOSGA024664, BGIOSGA003327, BGIOSGA013490, BGIOSGA007678, BGIOSGA018701, BGIOSGA009926, BGIOSGA022619, BGIOSGA029040, BGIOSGA013764, BGIOSGA006345, BGIOSGA027728, BGIOSGA018796, BGIOSGA028732,
BGIOSGA015022, BGIOSGA009343, BGIOSGA018067, BGIOSGA020737, BGIOSGA007925, BGIOSGA022468, BGIOSGA029411, BGIOSGA025467, BGIOSGA023899, BGIOSGA002297, BGIOSGA012516, BGIOSGA024769, BGIOSGA012137, BGIOSGA039878, BGIOSGA023153, BGIOSGA005772, BGIOSGA023954, BGIOSGA028446, BGIOSGA033838, BGIOSGA023208, BGIOSGA021379, BGIOSGA016046, BGIOSGA018011, BGIOSGA026362, BGIOSGA039421,
BGIOSGA035471, BGIOSGA023591, BGIOSGA012285, BGIOSGA019975, BGIOSGA004481, BGIOSGA032673, BGIOSGA028637, BGIOSGA006015, BGIOSGA028660, BGIOSGA003622, BGIOSGA035466, BGIOSGA015089, BGIOSGA033398, BGIOSGA022880, BGIOSGA036034, BGIOSGA010294, BGIOSGA000827, BGIOSGA023499, BGIOSGA003618, BGIOSGA033562, BGIOSGA030610, BGIOSGA021584, BGIOSGA037534, BGIOSGA013017, BGIOSGA036011,
BGIOSGA008900, BGIOSGA001286, BGIOSGA031792, BGIOSGA013763, BGIOSGA038415, BGIOSGA012804, BGIOSGA035363, BGIOSGA034143, BGIOSGA026134, BGIOSGA014327, BGIOSGA033715, BGIOSGA023914, BGIOSGA023432, BGIOSGA034964, BGIOSGA006001, BGIOSGA032108, BGIOSGA005836, BGIOSGA018970, BGIOSGA032985, BGIOSGA011719, BGIOSGA026053, BGIOSGA009861, BGIOSGA021336, BGIOSGA040658, BGIOSGA034451,
BGIOSGA008645, BGIOSGA038395, BGIOSGA004281, BGIOSGA012880, BGIOSGA015012, BGIOSGA032338, BGIOSGA009125, BGIOSGA032339, BGIOSGA014674, BGIOSGA013956, BGIOSGA003772, BGIOSGA031270, BGIOSGA030703, BGIOSGA001812, BGIOSGA017734, BGIOSGA020622, BGIOSGA013329, BGIOSGA034070, BGIOSGA008268, BGIOSGA040628, BGIOSGA022623, BGIOSGA004107, BGIOSGA005508, BGIOSGA022777, BGIOSGA016235,
BGIOSGA016603, BGIOSGA017431, BGIOSGA036681, BGIOSGA011279, BGIOSGA036630, BGIOSGA011699, BGIOSGA023210, BGIOSGA001490, BGIOSGA033456, BGIOSGA013331, BGIOSGA007542, BGIOSGA004709, BGIOSGA010694, BGIOSGA024544, BGIOSGA015749, BGIOSGA030583, BGIOSGA033123, BGIOSGA009866, BGIOSGA024177, BGIOSGA013328, BGIOSGA026757, BGIOSGA035813, BGIOSGA020495, BGIOSGA017113, BGIOSGA009387,
BGIOSGA030000, BGIOSGA032585, BGIOSGA012406, BGIOSGA033832, BGIOSGA001852, BGIOSGA000635, BGIOSGA010964, BGIOSGA036220, BGIOSGA022460, BGIOSGA005314, BGIOSGA014471, BGIOSGA015324, BGIOSGA032535, BGIOSGA007118, BGIOSGA016288, BGIOSGA012990, BGIOSGA013265, BGIOSGA013248, BGIOSGA003809, BGIOSGA035893, BGIOSGA024951, BGIOSGA007725, BGIOSGA003536, BGIOSGA031707, BGIOSGA031936,
BGIOSGA019821, BGIOSGA039699, BGIOSGA013067, BGIOSGA032077, BGIOSGA027911, BGIOSGA003122, BGIOSGA013454, BGIOSGA011970, BGIOSGA011788, BGIOSGA040155, BGIOSGA004578, BGIOSGA005140, BGIOSGA031721, BGIOSGA019246, BGIOSGA010197, BGIOSGA034731, BGIOSGA017205, BGIOSGA037104, BGIOSGA011493, BGIOSGA016475, BGIOSGA035556, BGIOSGA040421, BGIOSGA032781, BGIOSGA028393, BGIOSGA025687,
BGIOSGA023230, BGIOSGA018841, BGIOSGA001690, BGIOSGA037493, BGIOSGA028178, BGIOSGA040217, BGIOSGA038473, BGIOSGA036588, BGIOSGA014524, BGIOSGA039220, BGIOSGA011693, BGIOSGA040228, BGIOSGA030424, BGIOSGA003344, BGIOSGA017290, BGIOSGA011325, BGIOSGA026152, BGIOSGA032541, BGIOSGA032300, BGIOSGA031541, BGIOSGA021190, BGIOSGA009183, BGIOSGA012939, BGIOSGA017430, BGIOSGA019481,
BGIOSGA031711, BGIOSGA020189, BGIOSGA037060, BGIOSGA020594, BGIOSGA028238, BGIOSGA025307, BGIOSGA026443, BGIOSGA026602, BGIOSGA037895, BGIOSGA021495, BGIOSGA023167, BGIOSGA037657, BGIOSGA010776, BGIOSGA005853, BGIOSGA027967, BGIOSGA022377, BGIOSGA015819, BGIOSGA035407, BGIOSGA015840, BGIOSGA000294, BGIOSGA016056, BGIOSGA007054, BGIOSGA003698, BGIOSGA019492, BGIOSGA005913,
BGIOSGA028301, BGIOSGA006926, BGIOSGA012926, BGIOSGA015195, BGIOSGA010967, BGIOSGA015795, BGIOSGA032849, BGIOSGA001225, BGIOSGA036682, BGIOSGA028971, BGIOSGA025877, BGIOSGA012130, BGIOSGA019634, BGIOSGA029363, BGIOSGA026703, BGIOSGA010739, BGIOSGA035537, BGIOSGA037924, BGIOSGA013317, BGIOSGA010678, BGIOSGA018646, BGIOSGA021492, BGIOSGA000106, BGIOSGA027626, BGIOSGA015263,
BGIOSGA005496, BGIOSGA033756, BGIOSGA029201, BGIOSGA011938, BGIOSGA034213, BGIOSGA021184, BGIOSGA020930, BGIOSGA032419, BGIOSGA019415, BGIOSGA003491, BGIOSGA021229, BGIOSGA035444, BGIOSGA000985, BGIOSGA024069, BGIOSGA003379, BGIOSGA010354, BGIOSGA006577, BGIOSGA028186, BGIOSGA019596, BGIOSGA026169, BGIOSGA007436, BGIOSGA020791, BGIOSGA027395, BGIOSGA032445, BGIOSGA007375,
BGIOSGA011807, BGIOSGA024609, BGIOSGA007377, BGIOSGA031241, BGIOSGA006179, BGIOSGA029243, BGIOSGA018727, BGIOSGA023102, BGIOSGA037926, BGIOSGA027095, BGIOSGA004564, BGIOSGA007218, BGIOSGA005440, BGIOSGA014038, BGIOSGA002648, BGIOSGA004551, BGIOSGA019087, BGIOSGA023161, BGIOSGA020263, BGIOSGA038861, BGIOSGA037189, BGIOSGA029755, BGIOSGA038213, BGIOSGA010645, BGIOSGA017357,
BGIOSGA010639, BGIOSGA006441, BGIOSGA028436, BGIOSGA033028, BGIOSGA007947, BGIOSGA032133, BGIOSGA036645, BGIOSGA021951, BGIOSGA025167, BGIOSGA003010, BGIOSGA035689, BGIOSGA011482, BGIOSGA023798, BGIOSGA000669, BGIOSGA013553, BGIOSGA022543, BGIOSGA020769, BGIOSGA009044, BGIOSGA003662, BGIOSGA016860, BGIOSGA035500, BGIOSGA018164, BGIOSGA024426, BGIOSGA017111, BGIOSGA015260,
BGIOSGA034471, BGIOSGA029497, BGIOSGA025841, BGIOSGA017899, BGIOSGA015490, BGIOSGA027414, BGIOSGA005374, BGIOSGA004457, BGIOSGA026631, BGIOSGA024564, BGIOSGA012232, BGIOSGA014853, BGIOSGA023955, BGIOSGA030716, BGIOSGA032797, BGIOSGA019979, BGIOSGA024761, BGIOSGA022702, BGIOSGA020260, BGIOSGA033300, BGIOSGA013353, BGIOSGA003978, BGIOSGA025624, BGIOSGA021174, BGIOSGA006767,
BGIOSGA003053, BGIOSGA032504, BGIOSGA007100, BGIOSGA037717, BGIOSGA019299, BGIOSGA038151, BGIOSGA010200, BGIOSGA008245, BGIOSGA007211, BGIOSGA035426, BGIOSGA002747, BGIOSGA034727, BGIOSGA021194, BGIOSGA004445, BGIOSGA010552, BGIOSGA034965, BGIOSGA017520, BGIOSGA035122, BGIOSGA034565, BGIOSGA013025, BGIOSGA026920, BGIOSGA004837, BGIOSGA022697, BGIOSGA015877, BGIOSGA003156,
BGIOSGA016202, BGIOSGA022609, BGIOSGA008212, BGIOSGA030924, BGIOSGA002244, BGIOSGA027588, BGIOSGA039612, BGIOSGA002905, BGIOSGA029830, BGIOSGA035770, BGIOSGA000855, BGIOSGA032599, BGIOSGA019015, BGIOSGA003635, BGIOSGA034443, BGIOSGA032319, BGIOSGA014634, BGIOSGA026073, BGIOSGA034899, BGIOSGA006439, BGIOSGA017011, BGIOSGA031132, BGIOSGA006376, BGIOSGA010637, BGIOSGA021327,
BGIOSGA036186, BGIOSGA028095, BGIOSGA013710, BGIOSGA032900, BGIOSGA026108, BGIOSGA003322, BGIOSGA017452, BGIOSGA034923, BGIOSGA008433, BGIOSGA026136, BGIOSGA000636, BGIOSGA011305, BGIOSGA032680, BGIOSGA029763, BGIOSGA007086, BGIOSGA010416, BGIOSGA002556, BGIOSGA036947, BGIOSGA028807, BGIOSGA000902, BGIOSGA022012, BGIOSGA028650, BGIOSGA035921, BGIOSGA018463, BGIOSGA006955,
BGIOSGA030012, BGIOSGA000638, BGIOSGA020721, BGIOSGA003528, BGIOSGA030499, BGIOSGA010734, BGIOSGA033709, BGIOSGA016093, BGIOSGA034446, BGIOSGA033685, BGIOSGA018916, BGIOSGA037221, BGIOSGA007983, BGIOSGA026122, BGIOSGA032674, BGIOSGA022320, BGIOSGA010263, BGIOSGA006375, BGIOSGA028180, BGIOSGA003659, BGIOSGA005542, BGIOSGA003516, BGIOSGA021755, BGIOSGA019293, BGIOSGA002794,
BGIOSGA003993, BGIOSGA011269, BGIOSGA027291, BGIOSGA019599, BGIOSGA026676, BGIOSGA034960, BGIOSGA040677, BGIOSGA033566, BGIOSGA025326, BGIOSGA035894, BGIOSGA033863, BGIOSGA037459, BGIOSGA039838, BGIOSGA015868, BGIOSGA019687, BGIOSGA021528, BGIOSGA020019, BGIOSGA005241, BGIOSGA025337, BGIOSGA019908, BGIOSGA021572, BGIOSGA012765, BGIOSGA022920, BGIOSGA007561, BGIOSGA035031,
BGIOSGA039332, BGIOSGA017700, BGIOSGA013623, BGIOSGA023936, BGIOSGA002222, BGIOSGA035316, BGIOSGA037175, BGIOSGA017506, BGIOSGA027389, BGIOSGA039019, BGIOSGA027027, BGIOSGA022420, BGIOSGA017076, BGIOSGA035411, BGIOSGA008869, BGIOSGA000309, BGIOSGA012146, BGIOSGA018621, BGIOSGA027520, BGIOSGA005731, BGIOSGA031431, BGIOSGA005024, BGIOSGA039733, BGIOSGA000820, BGIOSGA031557,
BGIOSGA022793, BGIOSGA033295, BGIOSGA017606, BGIOSGA010837, BGIOSGA025328, BGIOSGA008943, BGIOSGA038215, BGIOSGA036124, BGIOSGA004436, BGIOSGA024714, BGIOSGA005274, BGIOSGA034138, BGIOSGA018415, BGIOSGA032776, BGIOSGA036522, BGIOSGA021446, BGIOSGA034604, BGIOSGA029039, BGIOSGA006863, BGIOSGA024904, BGIOSGA008996, BGIOSGA030535, BGIOSGA027889, BGIOSGA017552, BGIOSGA015270,
BGIOSGA013316, BGIOSGA040678, BGIOSGA015300, BGIOSGA025002, BGIOSGA001275, BGIOSGA022535, BGIOSGA034852, BGIOSGA015268, BGIOSGA001861, BGIOSGA034982, BGIOSGA031771, BGIOSGA023957, BGIOSGA029042, BGIOSGA015213, BGIOSGA039397, BGIOSGA029688, BGIOSGA011474, BGIOSGA011589, BGIOSGA006467, BGIOSGA027629, BGIOSGA031444, BGIOSGA014667, BGIOSGA015261, BGIOSGA007234, BGIOSGA022410,
BGIOSGA033150, BGIOSGA011557, BGIOSGA006597, BGIOSGA015827, BGIOSGA037980, BGIOSGA001542, BGIOSGA037588, BGIOSGA036570, BGIOSGA037079, BGIOSGA026478, BGIOSGA009253, BGIOSGA003582, BGIOSGA009882, BGIOSGA021607, BGIOSGA002581, BGIOSGA022887, BGIOSGA035361, BGIOSGA039400, BGIOSGA004314, BGIOSGA021583, BGIOSGA040330, BGIOSGA011307, BGIOSGA033776, BGIOSGA027046, BGIOSGA007914,
BGIOSGA019428, BGIOSGA036688, BGIOSGA011529, BGIOSGA038477, BGIOSGA005114, BGIOSGA015981, BGIOSGA021304, BGIOSGA002366, BGIOSGA014237, BGIOSGA005558, BGIOSGA012662, BGIOSGA026940
